matairesinol biosynthesis

Organism: Elaeis guineensis
Source: OilpalmCyc enzyme list, placed on PMN pathways by enzyme name (computationally predicted pathway/genome database)

Steps:
1. 2 coniferyl alcohol + hydrogen peroxide => 2 coniferyl alcohol radical + 2 H2O (EC 1.11.1.7; RXN-17352)
   no enzyme is linked to this step in the database
2. 4 coniferyl alcohol + dioxygen => 4 coniferyl alcohol radical + 2 H2O (EC 1.10.3.2; RXN-17351)
   no enzyme is linked to this step in the database
3. 2 coniferyl alcohol radical => (+)-pinoresinol (EC 1.10.3.-; RXN-8677)
   enzyme: (+)-pinoresinol-forming dirigent protein, encoded by p5.00_sc00050_p0085, p5.00_sc00126_p0086, p5.00_sc00126_p0090
   follows step 1
4. H+ + (+)-pinoresinol + NADPH => (+)-lariciresinol + NADP+ (EC 1.23.1.1; RXN-8678)
   enzyme: (+)-pinoresinol reductase, encoded by p5.00_sc00059_p0019, p5.00_sc00059_p0020, p5.00_sc00089_p0007
5. (+)-lariciresinol + NADPH + H+ => (-)-secoisolariciresinol + NADP+ (EC 1.23.1.2; RXN-8679)
   enzyme: (+)-lariciresinol reductase, encoded by p5.00_sc00059_p0019, p5.00_sc00059_p0020, p5.00_sc00089_p0007
6. (-)-secoisolariciresinol + NAD+ => H+ + (3R,4R)-3,4-bis(4-hydroxy-3-methoxybenzyl)tetrahydro-2-furanol + NADH (EC 1.1.1; RXN-8680)
   no enzyme is linked to this step in the database
7. (3R,4R)-3,4-bis(4-hydroxy-3-methoxybenzyl)tetrahydro-2-furanol + NAD+ => H+ + (-)-matairesinol + NADH (EC 1.1.1.-; RXN-8681)
   no enzyme is linked to this step in the database
8. 2 coniferyl alcohol radical => (-)-pinoresinol (RXN-17353)
   no enzyme is linked to this step in the database
   follows step 2, 1
9. (-)-pinoresinol + NADPH + H+ => (-)-lariciresinol + NADP+ (EC 1.23.1.3; RXN-8683)
   enzyme: (+)-pinoresinol reductase, encoded by p5.00_sc00059_p0019, p5.00_sc00059_p0020, p5.00_sc00089_p0007
10. (-)-lariciresinol + NADPH + H+ => (+)-secoisolariciresinol + NADP+ (EC 1.23.1.4; RXN-8684)
   enzyme: (+)-lariciresinol reductase, encoded by p5.00_sc00059_p0019, p5.00_sc00059_p0020, p5.00_sc00089_p0007

Genes (6): p5.00_sc00050_p0085, p5.00_sc00126_p0086, p5.00_sc00126_p0090, p5.00_sc00059_p0019, p5.00_sc00059_p0020, p5.00_sc00089_p0007

Identifier: PWY-5466
Pathway class: Lignan Biosynthesis
Linked pathways: (+)-pinoresinol -> sesamin biosynthesis; coniferyl alcohol -> phenylpropanoid biosynthesis
Evidence in the reference record: computational

Summary (from the reference record of this pathway):
General background: Lignans are a group of dimeric and/or oligomeric plant natural compounds of phenylpropanoid origin. They represent a structurally highly diverse compound class that is characterized by a 8,8'-linkage found in the C6-C3 dimers of coniferyl alcohol or other cinnamoyl alcohols although other interunit linkages (e.g. 8-5', 8-O-4) may also occur. Lignans and lignins are biosynthesized in two major branches which descend from the phenylpropanoid pathway. During the conquest of land this pathway has been substantially advanced with consequences for derivative biosyntheses such as for lignins/lignans, hydrolyzable and condensed tannins and flavonoids. Lignans are widespread among the plant kingdom but have not been found in aquatic plants such as algae indicating their crucial contribution to adaptation and fitness of terrestrial plants [PMID 11423139]. The structural biopolymers lignins and lignans accomplish different tasks in plants, lignins are involved in structural support and lignans have been attributed to protection and defense as their primary physiological functions. Taken together lignins and lignans count for about 30% of carbon in vascular plants. Beside their recognized functions as defense compounds in plants some lignans have attracted the attention of scientists because of their application in medicine and human health. Lignans possess most effective health protective and curative properties and have been employed as antioxidants [PMID 14995053], anti-carcinogenic agents [PMID 10800470] [PMID 16311631] and phytoestrogens [PMID 15377220]. Lignans can be subdivided into several structural subfamilies. The matairesinol pathway is an excellent example for a pathway that not only contains several types of lignans but also gives rise to other lignan subfamilies. (+)-pinoresinol (a furofuran) is sequentially converted to (+)-lariciresinol (a benzylaryltetrahydrofuran), (-)-secoisolariciresinol (a dibenzylbutane) and (-)-matairesinol (a dibenzylbutyrolactone) which is an intermediate in the biosynthetic route towards podophyllotoxin (an aryltetrahydronaphthalene) (compare 6-methoxypodophyllotoxin biosynthesis). About the pathway: Most lignans are optically active which results from the stereo-specific linkage that builds the various dimers. The unique protein that mediates the regio- and stereospecificity of bimolecular phenoxy radical coupling to generate oligomeric lignans and polymeric lignins has been identified and characterized [PMID 8994027]. It could be demonstrated that this protein forms a multigene family in plants [PMID 12359517] which are not limited to the formation of lignans but has been found to be involved in other biosyntheses of various phenolics employing corresponding radicals. The protein named 'dirigent protein' (DP) does not express any catalytic activity and serves only to bind and orientate the coniferyl alcohol-derived free radicals [PMID 10859176] [PMID 16023845]. The first step of the biosynthesis therefore includes two proteins, one enzyme which may be a unspecific oxidase and/or laccase and the dirigent protein mediating the radical-radical coupling with two coniferyl alcohol radical substrates [PMID 12135368] [PMID 14992596]. Two distinct enzyme classes of (+)-pinoresinol/(+)-lariciresinol reductase (PLR) have been identified that catalyze the second step in the matairesinol biosynthesis. Those enzymes are bifunctional and catalyze the enantioselective reduction of (+)-pinoresinol and (+)-lariciresinol towards (-)-secoisolaricinol as discovered in Forsythia [PMID 8910615] - left branch of the pathway- or engenders the formation of the opposite enantiomer (+)-secoisolariciresinol from (-)-pinoresinol and (-)-lariciresinol intermediates as demonstrated in western red cedar [PMID 9872995] - right branch of the pathway. Those enantiospecific enzymes have also been found in different species of the same genus [PMID 15949826]. Another bifunctional enzyme, i.e. (-)-secoisolariciresinol dehydrogenase (SDH) affords the formation of (-)-matairesinol [PMID 2037574] via the stable intermediate (-)-lactol [PMID 11278426]. The reaction mechanism was investigated in detail by means of the crystallized protein and it was shown that a catalytic triad with a strictly conserved tyrosine residue [PMID 15653677] was essential for catalytic activity [PMID 16493463].
